Organism: Rhizophagus irregularis DAOM 181602=DAOM 197198. Proteins placed by automatic annotation (unreviewed entries).

Sub-pathway: (S)-lactate from pyruvate
Step 1 of 1: L-lactate dehydrogenase (EC 1.1.1.27). Genes: GLOIN_2v1449545 (U9T0K5)
  (S)-lactate + NAD(+) = pyruvate + NADH + H(+) [RHEA:23444]

Pathway: pyruvate fermentation to lactate (fermentation) in Rhizophagus irregularis DAOM 181602=DAOM 197198.
